A KEGG organism pathway
Organism: Rhizophagus irregularis (Eukaryotes > Fungi > Fungi incertae sedis > Mucoromycota)
Projected from a reference pathway through KEGG orthologs, so not all of it need apply to this organism.

[Genes]
- OCT59_013164: E3 ubiquitin ligase complex SCF subunit scon-3 [K03094]
- OCT59_017470: uncharacterized protein [K03094]
- OCT59_022404: uncharacterized protein [K03115]
- OCT59_030102: casein kinase 2 regulatory subunit [K03115]
- OCT59_018564: histone deacetylase (class I) Clr6 [K06067; EC 3.5.1.98]
- OCT59_020538: Histone deacetylase 1 [K06067; EC 3.5.1.98]
- OCT59_001285: uncharacterized protein [K06689; EC 2.3.2.23]
- OCT59_001657: Ubiquitin-conjugating enzyme E2 1 [K06689; EC 2.3.2.23]
- OCT59_003558: Ubiquitin-conjugating enzyme E2 1 [K06689; EC 2.3.2.23]
- OCT59_023247: uncharacterized protein [K09404]
- OCT59_011085: uncharacterized protein [K09667; EC 2.4.1.255]
- OCT59_029519: uncharacterized protein [K10752]
- OCT59_030159: uncharacterized protein [K10752]
- OCT59_008188: uncharacterized protein [K11430; EC 2.1.1.356]
- OCT59_007742: uncharacterized protein [K11462]
- OCT59_017495: uncharacterized protein [K11462]
- OCT59_020626: uncharacterized protein [K11462]
- OCT59_026804: uncharacterized protein [K11462]
- OCT59_026834: uncharacterized protein [K11462]
- OCT59_004240: uncharacterized protein [K11463]
- OCT59_029526: uncharacterized protein [K11805]
- OCT59_009296: uncharacterized protein [K11838; EC 3.4.19.12]

Name of this pathway: Polycomb repressive complex - Rhizophagus irregularis
KEGG pathway rie03083
Class: Genetic Information Processing > Chromosome
